Organism: Pelosinus fermentans B4. Proteins placed by automatic annotation (unreviewed entries).

Sub-pathway: 3-deoxy-D-manno-octulosonate from D-ribulose 5-phosphate
Step 2 of 3: 3-deoxy-8-phosphooctulonate synthase (EC 2.5.1.55). Genes: kdsA (FB4_1680, I9L6X2)
  D-arabinose 5-phosphate + phosphoenolpyruvate + H2O = 3-deoxy-alpha-D-manno-2-octulosonate-8-phosphate + phosphate [RHEA:14053]

Pathway: 3-deoxy-D-manno-octulosonate biosynthesis (carbohydrate biosynthesis) in Pelosinus fermentans B4.
